GMP biosynthesis in Devosia soli

Class: Purine metabolism. Proteins placed by automatic annotation (unreviewed entries).

Sub-pathway: GMP from XMP (L-Gln route)
Step 1 of 1: GMP synthase (glutamine-hydrolyzing) (EC 6.3.5.2). Genes: guaA (VW35_03235, A0A0F5LG53)
  XMP + L-glutamine + ATP + H2O = GMP + L-glutamate + AMP + diphosphate + 2 H(+) [RHEA:11680]
